Organism: Alkalihalophilus marmarensis DSM 21297. Proteins placed by automatic annotation (unreviewed entries).

Member: acyl phosphate:glycerol-3-phosphate acyltransferase (EC 2.3.1.275). Genes: plsY (A33I_07005, U6SU22)
  an acyl phosphate + sn-glycerol 3-phosphate = a 1-acyl-sn-glycero-3-phosphate + phosphate [RHEA:34075]
Member: phosphate acyltransferase (EC 2.3.1.274). Genes: plsX (A33I_12550, U6SP57)
  a fatty acyl-[ACP] + phosphate = an acyl phosphate + holo-[ACP] [RHEA:42292]

Pathway: phospholipid metabolism (lipid metabolism) in Alkalihalophilus marmarensis DSM 21297.
